Organism: Setaria viridis
Source: MapMan bin assignment (PLAZA 5.0)

Genes assigned to this bin (1):
- LOC117849905 (protein PEP-RELATED DEVELOPMENT ARRESTED 1 homolog, chloroplastic)

MapMan bin: RNA biosynthesis > organelle machinery > RNA polymerase activities > plastid-encoded RNA polymerase (PEP) complex > regulatory co-factor components > FSD2-interacting component PRDA1
Identifier: 15.6.1.2.3.10
Parent bin: RNA biosynthesis > organelle machinery > RNA polymerase activities > plastid-encoded RNA polymerase (PEP) complex > regulatory co-factor components
